(R)-mevalonate biosynthesis in Trichoplax adhaerens

Class: Metabolic intermediate biosynthesis. Proteins placed by automatic annotation (unreviewed entries).

Sub-pathway: (R)-mevalonate from acetyl-CoA
Step 2 of 3: hydroxymethylglutaryl-CoA synthase (EC 2.3.3.10). Genes: TRIADDRAFT_27878 (B3S1Q3)
  acetoacetyl-CoA + acetyl-CoA + H2O = (3S)-3-hydroxy-3-methylglutaryl-CoA + CoA + H(+) [RHEA:10188]
Step 3 of 3: hydroxymethylglutaryl-CoA reductase (NADPH) (EC 1.1.1.34). Genes: TRIADDRAFT_37359 (B3RS07)
  (R)-mevalonate + 2 NADP(+) + CoA = (3S)-3-hydroxy-3-methylglutaryl-CoA + 2 NADPH + 2 H(+) [RHEA:15989]
